Pyruvate metabolism in Amycolatopsis palatopharyngis
Subsystem of 187982.4 (emmamglass/ProbioticsAndWomensHealth), a genome-scale metabolic model of Amycolatopsis palatopharyngis. It holds 12 reactions and 56 genes.
The model file names no subsystems; reactions are grouped by the subsystem or pathway that their identifiers have in BiGG, VMH, KEGG or MetaCyc, so a group may be only a fragment of its pathway.
The model names genes by KEGG entries, such as amyc:CU254_22250. These are probably homologs, not this organism's own genes.

reaction | equation | compartment | EC | gene rule | PMID
(R)-S-Lactoylglutathione methylglyoxal-lyase (isomerizing) | (R)-S-Lactoylglutathione <-> GSH + 2-Oxopropanal | cytosol | 4.4.1.5 | amyc:CU254_22250 or plab:C6361_20010 or labr:CHH27_09710 or stp:Strop_1957 or pmad:BAY61_10165 or sob:CSE16_06965 or bme:BMEII0415 or ppv:NJ69_05835 or spri:SPRI_6735 or labt:FIU93_16355 or stk:STP_1307 or vfi:VF_A0640 or pms:KNP414_06994 or agn:AFK25_06400 | -
Glyoxalase Ii | H2O + (R)-S-Lactoylglutathione <-> D-Lactate + GSH + H+ | cytosol | 3.1.2.6 | sace:GIY23_03285 or tts:Ththe16_0842 or haxi:HAALTHF_35130n or kbs:EPA93_32200 or sti:Sthe_0672 or scu:SCE1572_35755 or samy:DB32_000913 or aey:CDG81_10795 or tsc:TSC_c17180 or psuu:Psuf_059860 or svi:Svir_15170 or pmad:BAY61_05825 or bfm:BP422_21775 or dak:DaAHT2_0323 or aad:TC41_0510 or nsl:BOX37_08765 | -
D-Lactaldehyde Dehydrogenase | D-Lactaldehyde + NAD <-> NADH + H+ + 2-Oxopropanal | cytosol | 1.1.1.21, 1.1.1.78, 1.1.1.79 | actn:L083_2737 | -
L-Lactate Dehydrogenase (Ferricytochrome) | L-Lactate + 2 Cytochrome c3+ <-> Pyruvate + 2 H+ + 2 Cytochrome c2+ | cytosol | 1.1.2.3 | amq:AMETH_5178 | -
Pyruvate:Ubiquinone Oxidoreductase | Ferricytochrome b1 + H2O + Pyruvate <-> Ferrocytochrome b1 + CO2 + Acetate + 2 H+ | cytosol | 1.2.5.1 | amq:AMETH_0314 or nah:F5544_32900 or aoi:AORI_4029 | -
ATP:acetate adenylyltransferase | ATP + Acetate -> Acetyl adenylate + PPi | cytosol | 6.2.1.1 | lok:Loa_02491 or sace:GIY23_01425 or sesp:BN6_32730 or amq:AMETH_6617 or ali:AZOLI_p10191 or mhd:Marky_1817 or hyb:Q5W_03760 or msv:Mesil_1587 or rch:RUM_09930 or sacc:EYD13_19960 | -
Acetyl Adenylate:Coa Acetyltransferase | CoA + Acetyl adenylate <-> AMP + Acetyl-CoA + H+ | cytosol | 6.2.1.1 | lok:Loa_02491 or sace:GIY23_01425 or sesp:BN6_32730 or amq:AMETH_6617 or ali:AZOLI_p10191 or mhd:Marky_1817 or hyb:Q5W_03760 or msv:Mesil_1587 or rch:RUM_09930 or sacc:EYD13_19960 | -
Malate Synthase | Acetyl-CoA + Glyoxalate + H2O -> L-Malate + CoA + H+ | cytosol | 2.3.3.9, 4.1.3.2 | amyb:BKN51_24910 or aab:A4R43_18630 | -
'malic' enzyme | NAD + L-Malate <-> NADH + CO2 + Pyruvate | cytosol | 1.1.1.38, 1.1.1.39 | amq:AMETH_5763 or cyi:CBM981_0512 or bsol:FSW04_19880 or aab:A4R43_25940 or pfla:Pflav_080800 | -
NTP:pyruvate O2-phosphotransferase | NTP + Pyruvate <-> NDP + Phosphoenolpyruvate + H+ | cytosol | 2.7.1.40 | mlp:MLM_2537 or pmad:BAY61_10755 | -
Acylphosphatase | Acetylphosphate + H2O -> Phosphate + Acetate + H+ | cytosol | 3.6.1.7 | amyb:BKN51_23395 | -
(S)-Lactate:oxygen 2-oxidoreductase(decarboxylating) | O2 + L-Lactate -> H2O + CO2 + Acetate | cytosol | 1.13.12.4 | aab:A4R43_19070 | -